Organism: Aspergillus calidoustus. Proteins placed by automatic annotation (unreviewed entries).

Sub-pathway: sirohydrochlorin from precorrin-2
Step 1 of 1: precorrin-2 dehydrogenase (EC 1.3.1.76). Genes: ASPCAL07846 (A0A0U5CPQ4)
  precorrin-2 + NAD(+) = sirohydrochlorin + NADH + 2 H(+) [RHEA:15613]

Pathway: siroheme biosynthesis (porphyrin-containing compound metabolism) in Aspergillus calidoustus.
